Folate biosynthesis - Pseudothermotoga thermarum
KEGG pathway tta00790
Organism: Pseudothermotoga thermarum (Prokaryotes > Bacteria > Thermotogota > Pseudothermotoga)
The steps and any description are KEGG's general ones. This genome's genes are matched to them by orthology.
Class: Metabolism > Metabolism of cofactors and vitamins

Tetrahydrofolate biosynthesis, GTP => THF (module M00126, partly present):
1. GTP => Formamidopyrimidine nucleoside triphosphate. GTP + H2O <=> Formamidopyrimidine nucleoside triphosphate (R00428, EC 3.5.4.16). Catalysed by GTP cyclohydrolase IB: Theth_0046.
2. Formamidopyrimidine nucleoside triphosphate => 2,5-Diaminopyrimidine nucleoside triphosphate. Formamidopyrimidine nucleoside triphosphate + H2O <=> 2,5-Diaminopyrimidine nucleoside triphosphate + Formate (R05046, EC 3.5.4.16). Catalysed by GTP cyclohydrolase IB: Theth_0046.
3. 2,5-Diaminopyrimidine nucleoside triphosphate <=> 2,5-Diamino-6-(5'-triphosphoryl-3',4'-trihydroxy-2'-oxopentyl)-amino-4-oxopyrimidine (R05048, EC 3.5.4.16). Catalysed by GTP cyclohydrolase IB: Theth_0046.
4. 2,5-Diamino-6-(5'-triphosphoryl-3',4'-trihydroxy-2'-oxopentyl)-amino-4-oxopyrimidine => 7,8-Dihydroneopterin 3'-triphosphate. 7,8-Dihydroneopterin 3'-triphosphate + H2O <=> 2,5-Diamino-6-(5'-triphosphoryl-3',4'-trihydroxy-2'-oxopentyl)-amino-4-oxopyrimidine (R04639, EC 3.5.4.16). Catalysed by GTP cyclohydrolase IB: Theth_0046.
5. 7,8-Dihydroneopterin 3'-triphosphate => Dihydroneopterin phosphate. Reaction R04638. No gene is listed for this step.
6. Dihydroneopterin phosphate => 7,8-Dihydroneopterin. Reaction R04621. No gene is listed for this step.
  Alternative to steps 5-6: 7,8-Dihydroneopterin 3'-triphosphate => 7,8-Dihydroneopterin. 7,8-Dihydroneopterin 3'-triphosphate + 3 H2O <=> 7,8-Dihydroneopterin + 3 Orthophosphate (R04620, EC 3.1.3.1). Catalysed by alkaline phosphatase: Theth_1593.
7. 7,8-Dihydroneopterin => 6-(Hydroxymethyl)-7,8-dihydropterin. 7,8-Dihydroneopterin <=> Glycolaldehyde + 6-(Hydroxymethyl)-7,8-dihydropterin (R03504, EC 4.1.2.25). Catalysed by dihydroneopterin aldolase / 2-amino-4-hydroxy-6-hydroxymethyldihydropteridine diphosphokinase: Theth_1341.
8. 6-(Hydroxymethyl)-7,8-dihydropterin => 6-Hydroxymethyl-7,8-dihydropterin diphosphate. ATP + 6-(Hydroxymethyl)-7,8-dihydropterin <=> AMP + 6-Hydroxymethyl-7,8-dihydropterin diphosphate (R03503, EC 2.7.6.3). Catalysed by dihydroneopterin aldolase / 2-amino-4-hydroxy-6-hydroxymethyldihydropteridine diphosphokinase: Theth_1341.
9. From the product of step 7: 6-(Hydroxymethyl)-7,8-dihydropterin => Dihydropteroate. 6-(Hydroxymethyl)-7,8-dihydropterin + 4-Aminobenzoate <=> Dihydropteroate + H2O (R03066, EC 2.5.1.15). Catalysed by dihydropteroate synthase: Theth_0255.
10. From the product of step 8: 6-Hydroxymethyl-7,8-dihydropterin diphosphate => Dihydropteroate. 6-Hydroxymethyl-7,8-dihydropterin diphosphate + 4-Aminobenzoate <=> Diphosphate + Dihydropteroate (R03067, EC 2.5.1.15). Catalysed by dihydropteroate synthase: Theth_0255.
11. Dihydropteroate => Dihydrofolate. ATP + Dihydropteroate + L-Glutamate <=> ADP + Orthophosphate + Dihydrofolate (R02237, EC 6.3.2.12, 6.3.2.17). Catalysed by dihydrofolate synthase / folylpolyglutamate synthase: Theth_1963.
12. Dihydrofolate <=> Tetrahydrofolate. Reaction R00936 or R00939. No gene is listed for this step.

Further reactions:
  GTP => 2,5-Diamino-6-(5-phospho-D-ribosylamino)pyrimidin-4(3H)-one. GTP + 4 H2O <=> Formate + 2,5-Diamino-6-(5-phospho-D-ribosylamino)pyrimidin-4(3H)-one + 2 Orthophosphate (R00425, EC 3.5.4.25). Catalysed by 3,4-dihydroxy 2-butanone 4-phosphate synthase / GTP cyclohydrolase II: Theth_1645.
  7,8-Dihydroneopterin 3'-triphosphate => 6-Carboxy-5,6,7,8-tetrahydropterin. 7,8-Dihydroneopterin 3'-triphosphate + H2O <=> 6-Carboxy-5,6,7,8-tetrahydropterin + Acetaldehyde + Triphosphate (R09959, EC 4.1.2.50). Catalysed by 6-pyruvoyltetrahydropterin/6-carboxytetrahydropterin synthase: Theth_0045.
  7,8-Dihydroneopterin 3'-triphosphate => 6-Pyruvoyltetrahydropterin. 7,8-Dihydroneopterin 3'-triphosphate <=> 6-Pyruvoyltetrahydropterin + Triphosphate (R04286, EC 4.2.3.12). Catalysed by 6-pyruvoyltetrahydropterin/6-carboxytetrahydropterin synthase: Theth_0045.
  GTP => (8S)-3',8-Cyclo-7,8-dihydroguanosine 5'-triphosphate. GTP + S-Adenosyl-L-methionine + Reduced acceptor <=> (8S)-3',8-Cyclo-7,8-dihydroguanosine 5'-triphosphate + 5'-Deoxyadenosine + L-Methionine + Acceptor (R09394, EC 4.1.99.22). Catalysed by GTP 3',8-cyclase: Theth_0535.
  (8S)-3',8-Cyclo-7,8-dihydroguanosine 5'-triphosphate => Precursor Z. (8S)-3',8-Cyclo-7,8-dihydroguanosine 5'-triphosphate + H2O <=> Precursor Z + Diphosphate (R11372, EC 4.6.1.17). Catalysed by cyclic pyranopterin monophosphate synthase: Theth_0536.
  Adenylated molybdopterin => Molybdoenzyme molybdenum cofactor. Adenylated molybdopterin + Molybdate <=> Molybdoenzyme molybdenum cofactor + AMP + H2O (R09735, EC 2.10.1.1). Catalysed by molybdopterin molybdotransferase: Theth_0439, Theth_0441.
  Tetrahydrofolate <=> THF-L-glutamate. ATP + Tetrahydrofolate + L-Glutamate <=> ADP + Orthophosphate + THF-L-glutamate (R00942, EC 6.3.2.17). Catalysed by dihydrofolate synthase / folylpolyglutamate synthase: Theth_1963.
  Molybdoenzyme molybdenum cofactor => Guanylyl molybdenum cofactor. Molybdoenzyme molybdenum cofactor + GTP <=> Guanylyl molybdenum cofactor + Diphosphate (R11581, EC 2.7.7.77). Catalysed by molybdenum cofactor guanylyltransferase: Theth_0112.
  THF-polyglutamate <=> THF-polyglutamate. ATP + THF-polyglutamate(n) + L-Glutamate <=> ADP + Orthophosphate + THF-polyglutamate(n+1) (R04241, EC 6.3.2.17). Catalysed by dihydrofolate synthase / folylpolyglutamate synthase: Theth_1963.

Compounds on the reference map, across all species:
GTP; Tetrahydrofolate; 5-Phospho-alpha-D-ribose 1-diphosphate; 4-Hydroxybenzoate; Chorismate; Glycolaldehyde; Dihydrobiopterin; Tetrahydrobiopterin; Dihydrofolate; Folate; 4-Aminobenzoate; Sepiapterin; Dihydropteroate; 5,6,7,8-Tetrahydromethanopterin; 6-(Hydroxymethyl)-7,8-dihydropterin; 2,5-Diamino-6-(5-phospho-D-ribosylamino)pyrimidin-4(3H)-one; Pyrimidodiazepine; 7,8-Dihydrobiopterin; THF-polyglutamate; 6-Pyruvoyltetrahydropterin; 6-Lactoyl-5,6,7,8-tetrahydropterin; 6-Hydroxymethyl-7,8-dihydropterin diphosphate; 7,8-Dihydroneopterin; 7,8-Dihydroneopterin 3'-triphosphate; Formamidopyrimidine nucleoside triphosphate; 2,5-Diaminopyrimidine nucleoside triphosphate; Molybdopterin; Dihydroneopterin phosphate; Neopterin; 7,8-Dihydromethanopterin; 2,5-Diamino-6-(5'-triphosphoryl-3',4'-trihydroxy-2'-oxopentyl)-amino-4-oxopyrimidine; Biopterin; THF-L-glutamate; 4-Amino-4-deoxychorismate; 4a-Hydroxytetrahydrobiopterin; 7-Cyano-7-carbaguanine; 7-Aminomethyl-7-carbaguanine; Molybdoenzyme molybdenum cofactor; Precursor Z; Tetrahydrosarcinapterin; Adenylated molybdopterin; Guanylyl molybdenum cofactor; 6-Carboxy-5,6,7,8-tetrahydropterin; 7-Carboxy-7-carbaguanine; L-threo-Tetrahydrobiopterin; 4-(beta-D-Ribofuranosyl)aniline 5'-phosphate; N-[(7,8-Dihydropterin-6-yl)methyl]-4-(beta-D-ribofuranosyl)aniline 5'-phosphate; 7,8-Dihydroneopterin 2'-phosphate; 7,8-Dihydroneopterin 2',3'-cyclic phosphate; 5,6,7,8-Tetrahydromonapterin; 7,8-Dihydromonapterin; 7,8-Dihydroxanthopterin; 7,8-Dihydromonapterin 3'-triphosphate; 4-(beta-D-Ribofuranosyl)phenol 5'-phosphate; (8S)-3',8-Cyclo-7,8-dihydroguanosine 5'-triphosphate; Cytidylyl molybdenum cofactor; Thio-molybdenum cofactor; 6-(1'-Hydroxy-2'-oxopropyl)-tetrahydropterin

Related pathways:
  Purine metabolism; Benzoate degradation; Phenylalanine, tyrosine and tryptophan biosynthesis; One carbon pool by folate; Methane metabolism
